Organism: Brassica oleracea
Source: MapMan bin assignment (PLAZA 5.0)

Global genome (7):
BolC1t00195H, BolC1t02931H, BolC2t06767H, BolC2t07428H, BolC3t17691H, BolC3t20633H, BolC9t56079H

Transcription-coupled (8):
BolC1t05283H, BolC2t06241H, BolC3t12864H, BolC3t16800H, BolC5t31368H, BolC5t34270H, BolC6t37959H, BolC7t46109H

Multi-functional TFIIh complex (23):
BolC6t35297H, BolC8t51902H, BolC6t39818H, BolC8t49486H, BolC2t08687H, BolC5t29822H, BolC6t37163H, BolC9t53511H, BolC7t44626H, BolC8t46846H, BolC6t39093H, BolC3t21157H, BolC7t46281H, BolC5t29103H, BolC5t30360H, BolC8t49466H, BolC9t56360H, BolC6t37164H, BolC8t46973H, BolC8t49170H, BolC4t26434H, BolC2t11886H, BolC1t02496H

XPF-ERCC1 endonuclease complex (2):
BolC5t34858H, BolC4t26415H

Endonuclease (1):
BolC7t44234H

MapMan bin: DNA damage response > nucleotide excision repair (NER)
Identifier: 14.6
Parent bin: DNA damage response
Child terms with annotated genes: DNA damage response > nucleotide excision repair (NER) > global genome nucleotide excision repair (GG-NER) (7); DNA damage response > nucleotide excision repair (NER) > transcription-coupled nucleotide excision repair (TC-NER) (8); DNA damage response > nucleotide excision repair (NER) > multi-functional TFIIh complex (23); DNA damage response > nucleotide excision repair (NER) > XPF-ERCC1 DNA repair endonuclease complex (2); DNA damage response > nucleotide excision repair (NER) > DNA repair endonuclease (XPG) (1)
